Carbohydrate-active enzymes of one genome, by CAZy family (locus or protein name [GenBank protein]).
Glycoside Hydrolases (GH) in 34 proteins; GlycosylTransferases (GT) in 71 proteins; Carbohydrate Esterases (CE) in 4 proteins; Auxiliary Activitys (AA) in 2 proteins; Carbohydrate-Binding Modules (CBM) in 10 proteins

GH2
  BTL_3171 [AHI63864.1]
GH3
  BTL_3514 [AHI67132.1]
  BTL_1428 [AHI65604.1]
  BTL_2337 [AHI64842.1]
GH8
  BTL_3574 (BcsZ) [AHI67985.1]
GH15
  BTL_2666 [AHI65551.1]
GH15+CBM20
  BTL_5329 (CgA) [AHI67047.1]
GH18+CBM5+CBM5
  BTL_2081 [AHI63757.1]
GH20
  BTL_3274 (ChB) [AHI65014.1]
GH23
  BTL_1206 [AHI66184.1]
  BTL_143 [AHI63503.1]
  BTL_3396 [AHI67829.1]
GH23+CBM50+CBM50
  BTL_2436 [AHI65361.1]
GH24
  BTL_2715 [AHI65412.1]
  BTL_1257 [AHI65288.1]
GH32
  BTL_4643 [AHI67451.1]
GH37
  BTL_4514 [AHI67810.1]
GH39
  BTL_2279 [AHI65538.1]
  BTL_5507 [AHI68332.1]
GH68
  BTL_4642 (LsdA) [AHI66904.1]
GH73
  BTL_128 (FlgJ) [AHI64677.1]
  BTL_5297 [AHI67502.1]
GH92
  BTL_5347 [AHI66978.1]
GH102
  BTL_763 [AHI63296.1]
GH103
  BTL_1340 (MltB) [AHI63157.1]
GH171
  BTL_3712 [AHI66736.1]
GH176
  BTL_4534 [AHI67073.1]
GHnc
  BTL_363 [AHI64870.1]
  BTL_3637 [AHI66598.1]
  BTL_515 (RlpA) [AHI65009.1]
  BTL_1831 [AHI63849.1]
GT1
  BTL_4648 [AHI66790.1]
  BTL_3807 [AHI67927.1]
GT2
  BTL_4646 [AHI67725.1]
  BTL_1160 [AHI64945.1]
  BTL_1652 [AHI64175.1]
  BTL_3809 [AHI68070.1]
  BTL_5015 [AHI67594.1]
  BTL_4997 [AHI68475.1]
  BTL_4745 [AHI67173.1]
  BTL_1153 [AHI64975.1]
  BTL_1867 (ArnC) [AHI63038.1]
  BTL_1151 [AHI63457.1]
  BTL_5668 [AHI68113.1]
  BTL_2648 [AHI64262.1]
  BTL_4742 [AHI67807.1]
  BTL_1150 [AHI63811.1]
  BTL_5333 [AHI67002.1]
  BTL_3579 (BcsA) [AHI67504.1]
  BTL_5460 [AHI68389.1]
GT2+GT2
  BTL_1152 [AHI65176.1]
GT4
  BTL_5672 [AHI68074.1]
  BTL_1840 [AHI63129.1]
  BTL_1448 [AHI63341.1]
  BTL_1025 [AHI63055.1]
  BTL_5671 [AHI67919.1]
  BTL_478 [AHI65002.1]
  BTL_2653 [AHI64196.1]
  BTL_3175 [AHI65590.1]
  BTL_1159 [AHI65627.1]
  BTL_2599 [AHI66189.1]
  BTL_1017 [AHI63183.1]
  BTL_2650 [AHI63516.1]
  BTL_3178 [AHI63590.1]
  BTL_1051 [AHI63384.1]
  BTL_1024 [AHI63683.1]
  BTL_1021 [AHI64203.1]
  BTL_3162 [AHI64379.1]
GT4+GT4
  BTL_3486 [AHI68054.1]
GT5
  BTL_3727 (GlgA) [AHI66539.1]
GT9
  BTL_3046 (RfaF) [AHI65413.1]
  BTL_1248 (RfaC) [AHI64508.1]
  BTL_2649 (RfaQ) [AHI66086.1]
  BTL_2652 [AHI64039.1]
  BTL_1163 (RfaC) [AHI65679.1]
GT19
  BTL_1725 (LpxB) [AHI63957.1]
GT20
  BTL_2792 (OtsA) [AHI63237.1]
  BTL_1446 (OtsA) [AHI63753.1]
GT21
  BTL_113 [AHI64468.1]
  BTL_1457 [AHI64118.1]
GT28
  BTL_790 (MurG) [AHI65704.1]
GT30
  BTL_1165 [AHI64063.1]
GT35
  BTL_3728 (GlgP) [AHI67466.1]
GT41
  BTL_459 [AHI64534.1]
GT51
  BTL_868 (MtgA) [AHI63938.1]
  BTL_1766 [AHI65201.1]
  BTL_4897 [AHI68626.1]
  BTL_619 [AHI65965.1]
  BTL_5075 [AHI68630.1]
  BTL_4345 (PbpC) [AHI66426.1]
GT60
  BTL_5241 (fragment) [AHI67515.1]
GT83
  BTL_1870 [AHI65082.1]
GT104
  BTL_1431 [AHI64025.1]
GT107+GT107
  BTL_1016 [AHI64692.1]
GT112
  BTL_3666 (TibC) [AHI66329.1]
GT119
  BTL_789 (FtsW) [AHI65879.1]
  BTL_232 (MrdB) [AHI64729.1]
GT121
  BTL_2651 [AHI63410.1]
GTnc
  BTL_5669 [AHI68165.1]
  BTL_4744 (fragment) [AHI68225.1]
GTnc+GT25
  BTL_5257 [AHI66538.1]
CE4
  BTL_1751 [AHI64319.1]
CE9
  BTL_3278 (NagA) [AHI64746.1]
CE11
  BTL_1033 [AHI63086.1]
  BTL_797 (LpxC) [AHI65517.1]
AA10
  BTL_451 [AHI64502.1]
  BTL_4693 [AHI67700.1]
CBM48+GH13
  BTL_3726 (GlgB) [AHI66946.1]
CBM48+GH13+GH77
  BTL_3725 (GlgX) [AHI68320.1]
CBM50
  BTL_1845 [AHI64288.1]
  BTL_1900 [AHI64431.1]
  BTL_2400 [AHI65363.1]
  BTL_3427 [AHI66993.1]
  BTL_4219 [AHI67791.1]

This is Burkholderia thailandensis H0587.